# L484_022125 targets

Organism: Morus notabilis
Source: PlantRegMap
Method: promoter scan with the factor's binding motif, no further support

Genes with the motif in their promoter (306):
L484_023624, L484_010909, L484_012374, L484_007522, L484_015645, L484_019971, L484_011323, L484_000144, L484_020959, L484_020661, L484_002631, L484_017405, L484_002290, L484_013443, L484_009600, L484_022577, L484_024080, L484_004839, L484_018873, L484_015737, L484_023401, L484_004431, L484_007539, L484_000046, L484_002226,
L484_026843, L484_007239, L484_022168, L484_002830, L484_020645, L484_002673, L484_004558, L484_010806, L484_008978, L484_008053, L484_003343, L484_007411, L484_007526, L484_005572, L484_009642, L484_009225, L484_018281, L484_006827, L484_004715, L484_024712, L484_001556, L484_007139, L484_010314, L484_001066, L484_007351,
L484_002297, L484_006177, L484_002595, L484_014039, L484_016760, L484_013442, L484_022062, L484_011036, L484_026065, Hydroxycinnamoyl-Coenzyme, L484_023282, L484_011022, L484_011091, L484_001796, L484_013449, L484_019946, L484_018184, L484_026464, L484_016645, L484_003876, L484_008574, L484_002931, L484_022650, L484_002271, L484_007374,
L484_025125, L484_015176, L484_007524, L484_019149, L484_005224, L484_003889, L484_005225, L484_026575, L484_005950, L484_025609, L484_027173, L484_005934, L484_017804, L484_003920, L484_013880, L484_004195, L484_003529, L484_015564, L484_006124, L484_012007, L484_024079, L484_020193, L484_010522, L484_001308, L484_014877,
L484_020507, L484_012733, L484_016274, L484_001070, L484_009605, L484_012846, L484_016261, L484_012296, L484_019170, L484_020909, L484_019723, L484_007004, L484_027648, L484_002428, L484_015141, L484_024587, L484_007224, L484_017872, L484_012001, L484_010798, L484_001075, L484_012303, L484_020481, L484_014648, L484_003752,
L484_008530, L484_000590, L484_018703, L484_026764, L484_022934, L484_001195, L484_022262, L484_020980, L484_003550, L484_004852, L484_022112, L484_010730, L484_018598, L484_000865, L484_024671, L484_023667, L484_018789, L484_020493, L484_010264, L484_004283, L484_013431, L484_027275, L484_008806, L484_022019, L484_001894,
L484_022270, L484_016441, L484_025799, L484_009136, L484_005882, L484_019175, L484_008086, L484_017547, L484_013685, L484_001074, L484_005012, L484_011012, L484_020094, L484_025722, L484_007694, L484_008471, L484_024790, L484_010307, L484_017057, L484_020804, L484_012055, L484_013151, L484_025042, L484_020760, L484_021099,
L484_008036, L484_012738, L484_005447, L484_020182, L484_003435, L484_015081, L484_021900, L484_027101, L484_013964, L484_002594, L484_013211, L484_001407, L484_006401, L484_010739, L484_022114, L484_011041, L484_017662, L484_013535, L484_022546, L484_008793, L484_011578, L484_023548, L484_010005, L484_007003, L484_016522,
L484_026659, L484_023648, L484_025935, L484_008626, L484_012302, L484_006154, L484_020512, L484_008652, L484_026574, Superoxide, L484_011497, L484_014881, L484_026848, L484_000477, L484_009622, L484_014874, L484_020836, L484_026043, L484_005219, L484_021335, L484_006986, L484_004650, L484_003347, L484_000104, L484_007587,
L484_022113, L484_012417, L484_009621, L484_007383, L484_012917, L484_025678, L484_026318, L484_013837, L484_025112, L484_018013, L484_006989, L484_021991, L484_009026, L484_024477, L484_012287, L484_017949, L484_011941, L484_007846, L484_021373, L484_006120, L484_006806, L484_008254, L484_004983, L484_004380, L484_023245,
L484_026195, L484_001775, L484_022096, L484_004272, L484_020009, L484_023632, L484_001888, L484_006786, L484_012426, L484_025694, L484_002337, L484_020093, L484_021523, L484_021674, L484_009661, L484_016806, L484_026740, L484_017302, L484_007401, L484_019870, L484_002537, L484_021644, L484_009272, L484_013476, L484_024645,
L484_001171, L484_006438, L484_017500, L484_012373, L484_019167, L484_017479, L484_020918, L484_001945, L484_003885, L484_004691, L484_000616, L484_026214, L484_021905, L484_021225, L484_018183, L484_014173, L484_003520, L484_011395, L484_011839, L484_008545, L484_002408, L484_020863, L484_009767, L484_003090, L484_005883,
L484_018569, L484_016897, L484_017393, L484_002723, L484_001809, L484_024081
